Organism: Geoalkalibacter ferrihydriticus DSM 17813. Proteins placed by automatic annotation (unreviewed entries).

Sub-pathway: pimeloyl-CoA from pimelate
Step 1 of 1: 6-carboxyhexanoate--CoA ligase (EC 6.2.1.14). Genes: GFER_08165 (A0A0C2HWM3)
  heptanedioate + ATP + CoA = 6-carboxyhexanoyl-CoA + AMP + diphosphate [RHEA:14781]

Pathway: pimeloyl-CoA biosynthesis (metabolic intermediate metabolism) in Geoalkalibacter ferrihydriticus DSM 17813.
